# Peptidoglycan biosynthesis - Actinomyces naeslundii
KEGG pathway ane00550
Organism: Actinomyces naeslundii (Prokaryotes > Bacteria > Actinomycetota > Actinomyces)
Projected from a reference pathway through KEGG orthologs, so not all of it need apply to this organism.
Class: Metabolism > Glycan biosynthesis and metabolism

Peptidoglycan is a macromolecule made of long aminosugar strands cross-linked by short peptides. It forms the cell wall in bacteria surrounding the cytoplasmic membrane. The glycan strands are typically comprised of repeating N-acetylglucosamine (GlcNAc) and N-acetylmuramic acid (MurNAc) disaccharides. Each MurNAc is linked to a peptide of three to five amino acid residues. Disaccharide subunits are first assembled on the cytoplasmic side of the bacterial membrane on a polyisoprenoid anchor (lipid I and II). Polymerization of disaccharide subunits by transglycosylases and cross-linking of glycan strands by transpeptidases occur on the other side of the membrane. Bacterial cell wall biosynthesis inhibitors form a major class of antibiotics.

## Reactions
UDP-N-acetyl-alpha-D-glucosamine => UDP-N-acetyl-3-(1-carboxyvinyl)-D-glucosamine. Phosphoenolpyruvate + UDP-N-acetyl-alpha-D-glucosamine <=> UDP-N-acetyl-3-(1-carboxyvinyl)-D-glucosamine + Orthophosphate (R00660, EC 2.5.1.7). Catalysed by UDP-N-acetylglucosamine 1-carboxyvinyltransferase: murA (ATCC27039_06120).
UDP-N-acetyl-3-(1-carboxyvinyl)-D-glucosamine => UDP-N-acetylmuramate. UDP-N-acetylmuramate + NAD+ <=> UDP-N-acetyl-3-(1-carboxyvinyl)-D-glucosamine + NADH + H+ (R03191, EC 1.3.1.98). Catalysed by UDP-N-acetylmuramate dehydrogenase: murB (ATCC27039_01460).
UDP-N-acetylmuramate => UDP-N-acetylmuramoyl-L-alanine. ATP + UDP-N-acetylmuramate + L-Alanine <=> ADP + Orthophosphate + UDP-N-acetylmuramoyl-L-alanine (R03193, EC 6.3.2.8). Catalysed by UDP-N-acetylmuramate--alanine ligase: murC (ATCC27039_12320).
UDP-N-acetylmuramoyl-L-alanine => UDP-N-acetylmuramoyl-L-alanyl-D-glutamate. ATP + UDP-N-acetylmuramoyl-L-alanine + D-Glutamate <=> ADP + Orthophosphate + UDP-N-acetylmuramoyl-L-alanyl-D-glutamate (R02783, EC 6.3.2.9). Catalysed by UDP-N-acetylmuramoylalanine--D-glutamate ligase: murD (ATCC27039_12350).
UDP-N-acetylmuramoyl-L-alanyl-gamma-D-glutamyl-L-lysine + D-Alanyl-D-alanine => UDPMurNAc(oyl-L-Ala-D-gamma-Glu-L-Lys-D-Ala-D-Ala). ATP + UDP-N-acetylmuramoyl-L-alanyl-gamma-D-glutamyl-L-lysine + D-Alanyl-D-alanine <=> ADP + Orthophosphate + UDPMurNAc(oyl-L-Ala-D-gamma-Glu-L-Lys-D-Ala-D-Ala) (R04573, EC 6.3.2.10). Catalysed by UDP-N-acetylmuramoyl-tripeptide--D-alanyl-D-alanine ligase: murF (ATCC27039_12370).
UDPMurNAc(oyl-L-Ala-D-gamma-Glu-L-Lys-D-Ala-D-Ala) + di-trans,poly-cis-Undecaprenyl phosphate => MurAc(oyl-L-Ala-D-gamma-Glu-L-Lys-D-Ala-D-Ala)-diphospho-undecaprenol. UDPMurNAc(oyl-L-Ala-D-gamma-Glu-L-Lys-D-Ala-D-Ala) + di-trans,poly-cis-Undecaprenyl phosphate <=> UMP + MurAc(oyl-L-Ala-D-gamma-Glu-L-Lys-D-Ala-D-Ala)-diphospho-undecaprenol (R05629, EC 2.7.8.13). Catalysed by phospho-N-acetylmuramoyl-pentapeptide-transferase: mraY (ATCC27039_12360).
MurAc(oyl-L-Ala-D-gamma-Glu-L-Lys-D-Ala-D-Ala)-diphospho-undecaprenol => Undecaprenyl-diphospho-N-acetylmuramoyl-(N-acetylglucosamine)-L-alanyl-gamma-D-glutamyl-L-lysyl-D-alanyl-D-alanine. MurAc(oyl-L-Ala-D-gamma-Glu-L-Lys-D-Ala-D-Ala)-diphospho-undecaprenol + UDP-N-acetyl-alpha-D-glucosamine <=> Undecaprenyl-diphospho-N-acetylmuramoyl-(N-acetylglucosamine)-L-alanyl-gamma-D-glutamyl-L-lysyl-D-alanyl-D-alanine + UDP (R05662, EC 2.4.1.227). Catalysed by UDP-N-acetylglucosamine--N-acetylmuramyl-(pentapeptide) pyrophosphoryl-undecaprenol N-acetylglucosamine transferase: murG (ATCC27039_12330).
Undecaprenyl-diphospho-N-acetylmuramoyl-(N-acetylglucosamine)-L-alanyl-gamma-D-glutamyl-L-lysyl-D-alanyl-D-alanine => Undecaprenyl-diphospho-N-acetylmuramoyl-(N-acetylglucosamine)-L-alanyl-D-isoglutaminyl-L-lysyl-D-alanyl-D-alanine. ATP + Undecaprenyl-diphospho-N-acetylmuramoyl-(N-acetylglucosamine)-L-alanyl-gamma-D-glutamyl-L-lysyl-D-alanyl-D-alanine + Ammonia <=> ADP + Orthophosphate + Undecaprenyl-diphospho-N-acetylmuramoyl-(N-acetylglucosamine)-L-alanyl-D-isoglutaminyl-L-lysyl-D-alanyl-D-alanine (R05030, EC 6.3.5.13). Catalysed by lipid II isoglutaminyl synthase (glutamine-hydrolysing): ATCC27039_20380; lipid II isoglutaminyl synthase (glutamine-hydrolysing): ATCC27039_20370.
UDP-N-acetylmuramoyl-L-alanyl-D-glutamate => UDP-N-acetylmuramoyl-L-alanyl-gamma-D-glutamyl-meso-2,6-diaminopimelate. ATP + UDP-N-acetylmuramoyl-L-alanyl-D-glutamate + meso-2,6-Diaminoheptanedioate <=> ADP + Orthophosphate + UDP-N-acetylmuramoyl-L-alanyl-gamma-D-glutamyl-meso-2,6-diaminopimelate (R02788, EC 6.3.2.13). Catalysed by UDP-N-acetylmuramoyl-L-alanyl-D-glutamate--2,6-diaminopimelate ligase: murE (ATCC27039_12380).
UDP-N-acetylmuramoyl-L-alanyl-gamma-D-glutamyl-meso-2,6-diaminopimelate + D-Alanyl-D-alanine => UDP-N-acetylmuramoyl-L-alanyl-D-glutamyl-6-carboxy-L-lysyl-D-alanyl-D-alanine. ATP + UDP-N-acetylmuramoyl-L-alanyl-gamma-D-glutamyl-meso-2,6-diaminopimelate + D-Alanyl-D-alanine <=> ADP + Orthophosphate + UDP-N-acetylmuramoyl-L-alanyl-D-glutamyl-6-carboxy-L-lysyl-D-alanyl-D-alanine (R04617, EC 6.3.2.10). Catalysed by UDP-N-acetylmuramoyl-tripeptide--D-alanyl-D-alanine ligase: murF.
UDP-N-acetylmuramoyl-L-alanyl-D-glutamyl-6-carboxy-L-lysyl-D-alanyl-D-alanine + di-trans,poly-cis-Undecaprenyl phosphate => Undecaprenyl-diphospho-N-acetylmuramoyl-L-alanyl-D-glutamyl-meso-2,6-diaminopimeloyl-D-alanyl-D-alanine. UDP-N-acetylmuramoyl-L-alanyl-D-glutamyl-6-carboxy-L-lysyl-D-alanyl-D-alanine + di-trans,poly-cis-Undecaprenyl phosphate <=> UMP + Undecaprenyl-diphospho-N-acetylmuramoyl-L-alanyl-D-glutamyl-meso-2,6-diaminopimeloyl-D-alanyl-D-alanine (R05630, EC 2.7.8.13). Catalysed by phospho-N-acetylmuramoyl-pentapeptide-transferase: mraY.
Undecaprenyl-diphospho-N-acetylmuramoyl-L-alanyl-D-glutamyl-meso-2,6-diaminopimeloyl-D-alanyl-D-alanine => Undecaprenyl-diphospho-N-acetylmuramoyl-(N-acetylglucosamine)-L-alanyl-D-glutamyl-meso-2,6-diaminopimeloyl-D-alanyl-D-alanine. Undecaprenyl-diphospho-N-acetylmuramoyl-L-alanyl-D-glutamyl-meso-2,6-diaminopimeloyl-D-alanyl-D-alanine + UDP-N-acetyl-alpha-D-glucosamine <=> Undecaprenyl-diphospho-N-acetylmuramoyl-(N-acetylglucosamine)-L-alanyl-D-glutamyl-meso-2,6-diaminopimeloyl-D-alanyl-D-alanine + UDP (R05032, EC 2.4.1.227). Catalysed by UDP-N-acetylglucosamine--N-acetylmuramyl-(pentapeptide) pyrophosphoryl-undecaprenol N-acetylglucosamine transferase: murG.
UDP-N-acetyl-3-(1-carboxyvinyl)-D-glucosamine => UDP-N-acetylmuramate. UDP-N-acetylmuramate + NADP+ <=> UDP-N-acetyl-3-(1-carboxyvinyl)-D-glucosamine + NADPH + H+ (R03192, EC 1.3.1.98). Catalysed by UDP-N-acetylmuramate dehydrogenase: murB.
D-Alanine <=> D-Alanyl-D-alanine. ATP + 2 D-Alanine <=> ADP + Orthophosphate + D-Alanyl-D-alanine (R01150, EC 6.3.2.4). Catalysed by D-alanine-D-alanine ligase: ddl (ATCC27039_06170), ddlA (ATCC27039_23640).
trans,trans-Farnesyl diphosphate => di-trans,poly-cis-Undecaprenyl diphosphate. trans,trans-Farnesyl diphosphate + 8 Isopentenyl diphosphate <=> di-trans,poly-cis-Undecaprenyl diphosphate + 8 Diphosphate (R06447, EC 2.5.1.31). Catalysed by undecaprenyl diphosphate synthase: ATCC27039_07480.
di-trans,poly-cis-Undecaprenyl diphosphate => di-trans,poly-cis-Undecaprenyl phosphate. di-trans,poly-cis-Undecaprenyl diphosphate + H2O <=> di-trans,poly-cis-Undecaprenyl phosphate + Orthophosphate (R05627, EC 3.6.1.27). Catalysed by undecaprenyl-diphosphatase: uppP1 (ATCC27039_15770).

## Other genes on the map
ATCC27039_12340: hypothetical protein [K03588; EC 2.4.99.28]
ATCC27039_23840: cell division protein [K03588; EC 2.4.99.28]
ATCC27039_12390: cell division protein FtsI [K03587; EC 3.4.16.4]
ATCC27039_23830: cell division protein FtsI [K05364]
ATCC27039_00610: D-alanyl-D-alanine carboxypeptidase [K07259; EC 3.4.16.4, 3.4.21.-]
